Spermidine biosynthesis in Pseudobutyrivibrio ruminis

Class: Amine and polyamine biosynthesis. Proteins placed by automatic annotation (unreviewed entries).

Sub-pathway: spermidine from putrescine
Step 1 of 1: spermidine synthase (EC 2.5.1.16). Genes: speE (CSX00_04725, A0A2G3DWD9)
  S-adenosyl 3-(methylsulfanyl)propylamine + putrescine = S-methyl-5'-thioadenosine + spermidine + H(+) [RHEA:12721]
